MapMan bin: Cell cycle organisation > mitosis and meiosis > meiotic recombination > meiotic initiation > transcription factor (MMD1/DUET)
Species: Solanum tuberosum
Database: MapMan bin assignment (PLAZA 5.0)
Identifier: 13.3.5.1.3
Parent bin: Cell cycle organisation > mitosis and meiosis > meiotic recombination > meiotic initiation

Genes assigned to this bin (3):
- LOC102589031 (PHD finger protein MALE MEIOCYTE DEATH 1)
- LOC102581982 (PHD finger protein MALE MEIOCYTE DEATH 1-like)
- PGSC0003DMG400000605
